Pathway: Vancomycin resistance - Neisseria macacae
KEGG pathway nmb01502
Organism: Neisseria macacae (Prokaryotes > Bacteria > Betaproteobacteria > Neisseria)
Genes are placed on KEGG's reference pathway by orthology. The organism may not use every step.
Only part of this genome's gene assignments is listed here.
Class: Human Diseases > Drug resistance: antimicrobial

## Genes
mraY (MON40_11725): phospho-N-acetylmuramoyl-pentapeptide-transferase [K01000; EC 2.7.8.13]
alr (MON40_09560): alanine racemase [K01775; EC 5.1.1.1]
MON40_02135: D-alanine--D-alanine ligase [K01921; EC 6.3.2.4]
MON40_11730: UDP-N-acetylmuramoyl-tripeptide--D-alanyl-D-alanine ligase [K01929; EC 6.3.2.10]
murG (MON40_02115): undecaprenyldiphospho-muramoylpentapeptide beta-N-acetylglucosaminyltransferase [K02563; EC 2.4.1.227]
